Pathway: Valine, leucine and isoleucine degradation - Tomitella fengzijianii
KEGG pathway toy00280
Organism: Tomitella fengzijianii (Prokaryotes > Bacteria > Actinomycetota > Tomitella)
The steps and any description are KEGG's general ones. This genome's genes are matched to them by orthology.
Class: Metabolism > Amino acid metabolism

Propanoyl-CoA metabolism, propanoyl-CoA => succinyl-CoA (module M00741, complete in this genome)
Step 1: Propanoyl-CoA => (S)-Methylmalonyl-CoA. ATP + Propanoyl-CoA + HCO3- <=> ADP + Orthophosphate + (S)-Methylmalonyl-CoA (R01859, EC 6.4.1.3). Catalysed by acetyl-CoA/propionyl-CoA/long-chain acyl-CoA carboxylase, biotin carboxylase, biotin carboxyl carrier protein: FO059_04690; propionyl-CoA/long-chain acyl-CoA carboxylase carboxyl transferase subunit: FO059_04725; acyl-CoA carboxylase epsilon subunit: FO059_04720.
Step 2: (S)-Methylmalonyl-CoA <=> (R)-Methylmalonyl-CoA. (R)-Methylmalonyl-CoA <=> (S)-Methylmalonyl-CoA (R02765, EC 5.1.99.1). Catalysed by methylmalonyl-CoA/ethylmalonyl-CoA epimerase: mce (FO059_11130).
Step 3: (R)-Methylmalonyl-CoA <=> Succinyl-CoA (R00833, EC 5.4.99.2). Catalysed by methylmalonyl-CoA mutase: scpA (FO059_08795), mutA (FO059_08800).

Leucine degradation, leucine => acetoacetate + acetyl-CoA (module M00036, partly present)
Step 1: L-Leucine <=> 4-Methyl-2-oxopentanoate. L-Leucine + 2-Oxoglutarate <=> 4-Methyl-2-oxopentanoate + L-Glutamate (R01090, EC 2.6.1.42). Catalysed by branched-chain amino acid aminotransferase: FO059_12040.
Step 2: 4-Methyl-2-oxopentanoate + Enzyme N6-(lipoyl)lysine => [Dihydrolipoyllysine-residue (2-methylpropanoyl)transferase] S-(3-methylbutanoyl)dihydrolipoyllysine. 4-Methyl-2-oxopentanoate + Thiamin diphosphate <=> 3-Methyl-1-hydroxybutyl-ThPP + CO2 (R07601, EC 1.2.4.4). Catalysed by 2-oxoisovalerate dehydrogenase E1 component subunit alpha: FO059_07965; 2-oxoisovalerate dehydrogenase E1 component subunit beta: FO059_07960. Then: 3-Methyl-1-hydroxybutyl-ThPP + Enzyme N6-(lipoyl)lysine <=> [Dihydrolipoyllysine-residue (2-methylpropanoyl)transferase] S-(3-methylbutanoyl)dihydrolipoyllysine + Thiamin diphosphate (R07602, EC 1.2.4.4). Catalysed by 2-oxoisovalerate dehydrogenase E1 component subunit alpha: FO059_07965; 2-oxoisovalerate dehydrogenase E1 component subunit beta: FO059_07960.
Step 3: [Dihydrolipoyllysine-residue (2-methylpropanoyl)transferase] S-(3-methylbutanoyl)dihydrolipoyllysine => 3-Methylbutanoyl-CoA + Enzyme N6-(dihydrolipoyl)lysine. 3-Methylbutanoyl-CoA + Enzyme N6-(dihydrolipoyl)lysine <=> CoA + [Dihydrolipoyllysine-residue (2-methylpropanoyl)transferase] S-(3-methylbutanoyl)dihydrolipoyllysine (R04097, EC 2.3.1.168). Catalysed by 2-oxoisovalerate dehydrogenase E2 component (dihydrolipoyl transacylase): FO059_07955.
Step 4: Enzyme N6-(dihydrolipoyl)lysine => Enzyme N6-(lipoyl)lysine. Enzyme N6-(dihydrolipoyl)lysine + NAD+ <=> Enzyme N6-(lipoyl)lysine + NADH + H+ (R07618, EC 1.8.1.4). Catalysed by dihydrolipoyl dehydrogenase: lpdA (FO059_14475).
Step 5: From the product of step 3: 3-Methylbutanoyl-CoA => 3-Methylcrotonyl-CoA. 3-Methylbutanoyl-CoA + FAD <=> 3-Methylcrotonyl-CoA + FADH2 (R04095, EC 1.3.8.7). Catalysed by acyl-CoA dehydrogenase: FO059_00220, FO059_01390, FO059_03530, FO059_13605, FO059_17095.
Step 6: 3-Methylcrotonyl-CoA => 3-Methylglutaconyl-CoA. ATP + 3-Methylcrotonyl-CoA + HCO3- <=> ADP + Orthophosphate + 3-Methylglutaconyl-CoA (R04138, EC 6.4.1.4). Catalysed by 3-methylcrotonyl-CoA carboxylase alpha subunit: FO059_05455; 3-methylcrotonyl-CoA carboxylase beta subunit: FO059_05450.
Step 7: 3-Methylglutaconyl-CoA <=> (S)-3-Hydroxy-3-methylglutaryl-CoA. Reaction R02085. No gene is listed for this step.
Step 8: (S)-3-Hydroxy-3-methylglutaryl-CoA => Acetoacetate. (S)-3-Hydroxy-3-methylglutaryl-CoA <=> Acetyl-CoA + Acetoacetate (R01360, EC 4.1.3.4). Catalysed by hydroxymethylglutaryl-CoA lyase: FO059_15090.

Further reactions
3-Methyl-2-oxobutanoic acid + Thiamin diphosphate => 2-Methyl-1-hydroxypropyl-ThPP. 3-Methyl-2-oxobutanoic acid + Thiamin diphosphate <=> 2-Methyl-1-hydroxypropyl-ThPP + CO2 (R07599, EC 1.2.4.4). Catalysed by 2-oxoisovalerate dehydrogenase E1 component subunit alpha: FO059_07965; 2-oxoisovalerate dehydrogenase E1 component subunit beta: FO059_07960.
2-Methyl-1-hydroxypropyl-ThPP + Enzyme N6-(lipoyl)lysine <=> [Dihydrolipoyllysine-residue (2-methylpropanoyl)transferase] S-(2-methylpropanoyl)dihydrolipoyllysine + Thiamin diphosphate (R07600, EC 1.2.4.4). Catalysed by 2-oxoisovalerate dehydrogenase E1 component subunit alpha: FO059_07965; 2-oxoisovalerate dehydrogenase E1 component subunit beta: FO059_07960.
(S)-3-Methyl-2-oxopentanoic acid + Thiamin diphosphate => 2-Methyl-1-hydroxybutyl-ThPP. (S)-3-Methyl-2-oxopentanoic acid + Thiamin diphosphate <=> 2-Methyl-1-hydroxybutyl-ThPP + CO2 (R07603, EC 1.2.4.4). Catalysed by 2-oxoisovalerate dehydrogenase E1 component subunit alpha: FO059_07965; 2-oxoisovalerate dehydrogenase E1 component subunit beta: FO059_07960.
Enzyme N6-(lipoyl)lysine + 2-Methyl-1-hydroxybutyl-ThPP => [Dihydrolipoyllysine-residue (2-methylpropanoyl)transferase] S-(2-methylbutanoyl)dihydrolipoyllysine + Thiamin diphosphate. 2-Methyl-1-hydroxybutyl-ThPP + Enzyme N6-(lipoyl)lysine <=> [Dihydrolipoyllysine-residue (2-methylpropanoyl)transferase] S-(2-methylbutanoyl)dihydrolipoyllysine + Thiamin diphosphate (R07604, EC 1.2.4.4). Catalysed by 2-oxoisovalerate dehydrogenase E1 component subunit alpha: FO059_07965; 2-oxoisovalerate dehydrogenase E1 component subunit beta: FO059_07960.
[Dihydrolipoyllysine-residue (2-methylpropanoyl)transferase] S-(2-methylbutanoyl)dihydrolipoyllysine => (S)-2-Methylbutanoyl-CoA + Enzyme N6-(dihydrolipoyl)lysine. (S)-2-Methylbutanoyl-CoA + Enzyme N6-(dihydrolipoyl)lysine <=> CoA + [Dihydrolipoyllysine-residue (2-methylpropanoyl)transferase] S-(2-methylbutanoyl)dihydrolipoyllysine (R03174, EC 2.3.1.168). Catalysed by 2-oxoisovalerate dehydrogenase E2 component (dihydrolipoyl transacylase): FO059_07955.
(S)-2-Methylbutanoyl-CoA => 2-Methylbut-2-enoyl-CoA. (S)-2-Methylbutanoyl-CoA + Acceptor <=> 2-Methylbut-2-enoyl-CoA + Reduced acceptor (R03172, EC 1.3.8.5, 1.3.8.7). Catalysed by acyl-CoA dehydrogenase: FO059_00220, FO059_01390, FO059_03530, FO059_13605, FO059_17095; short-chain 2-methylacyl-CoA dehydrogenase: FO059_05460.
2-Methylbut-2-enoyl-CoA => (2S,3S)-3-Hydroxy-2-methylbutanoyl-CoA. (2S,3S)-3-Hydroxy-2-methylbutanoyl-CoA <=> 2-Methylbut-2-enoyl-CoA + H2O (R04204, EC 4.2.1.17). Catalysed by enoyl-CoA hydratase: FO059_05635, FO059_10155, FO059_11090; 3-hydroxyacyl-CoA dehydrogenase / enoyl-CoA hydratase / 3-hydroxybutyryl-CoA epimerase: FO059_05905.
(2S,3S)-3-Hydroxy-2-methylbutanoyl-CoA <=> 2-Methylacetoacetyl-CoA. (2S,3S)-3-Hydroxy-2-methylbutanoyl-CoA + NAD+ <=> 2-Methylacetoacetyl-CoA + NADH + H+ (R04203, EC 1.1.1.35). Catalysed by 3-hydroxyacyl-CoA dehydrogenase / enoyl-CoA hydratase / 3-hydroxybutyryl-CoA epimerase: FO059_05905.
2-Methylacetoacetyl-CoA => Propanoyl-CoA + Acetyl-CoA. Propanoyl-CoA + Acetyl-CoA <=> CoA + 2-Methylacetoacetyl-CoA (R00927, EC 2.3.1.16). Catalysed by acetyl-CoA acyltransferase: FO059_02840, FO059_03460, FO059_13840, FO059_13880, FO059_17485.
Acetyl-CoA <=> Acetoacetyl-CoA. 2 Acetyl-CoA <=> CoA + Acetoacetyl-CoA (R00238, EC 2.3.1.16, 2.3.1.9). Catalysed by acetyl-CoA C-acetyltransferase: FO059_13840, FO059_13880, FO059_17485, FO059_00675, FO059_04955, FO059_05900, FO059_06835, FO059_09515, FO059_11125, FO059_15645; acetyl-CoA acyltransferase: FO059_02840, FO059_03460, FO059_13840, FO059_13880, FO059_17485.
[Dihydrolipoyllysine-residue (2-methylpropanoyl)transferase] S-(2-methylpropanoyl)dihydrolipoyllysine => 2-Methylpropanoyl-CoA + Enzyme N6-(dihydrolipoyl)lysine. 2-Methylpropanoyl-CoA + Enzyme N6-(dihydrolipoyl)lysine <=> CoA + [Dihydrolipoyllysine-residue (2-methylpropanoyl)transferase] S-(2-methylpropanoyl)dihydrolipoyllysine (R02662, EC 2.3.1.168). Catalysed by 2-oxoisovalerate dehydrogenase E2 component (dihydrolipoyl transacylase): FO059_07955.
2-Methylpropanoyl-CoA => 2-Methylprop-2-enoyl-CoA. 2-Methylpropanoyl-CoA + Acceptor <=> 2-Methylprop-2-enoyl-CoA + Reduced acceptor (R02661, EC 1.3.8.5, 1.3.8.7). Catalysed by acyl-CoA dehydrogenase: FO059_00220, FO059_01390, FO059_03530, FO059_13605, FO059_17095; short-chain 2-methylacyl-CoA dehydrogenase: FO059_05460.
2-Methylprop-2-enoyl-CoA => (S)-3-Hydroxyisobutyryl-CoA. 2-Methylprop-2-enoyl-CoA + H2O <=> (S)-3-Hydroxyisobutyryl-CoA (R04224, EC 4.2.1.17). Catalysed by enoyl-CoA hydratase: FO059_05635, FO059_10155, FO059_11090; 3-hydroxyacyl-CoA dehydrogenase / enoyl-CoA hydratase / 3-hydroxybutyryl-CoA epimerase: FO059_05905.
(S)-3-Hydroxyisobutyrate <=> (S)-Methylmalonate semialdehyde. (S)-3-Hydroxyisobutyrate + NAD+ <=> (S)-Methylmalonate semialdehyde + NADH + H+ (R05066, EC 1.1.1.31). Catalysed by 3-hydroxyisobutyrate dehydrogenase: mmsB (FO059_05630).
(S)-Methylmalonate semialdehyde => Methylmalonate. (S)-Methylmalonate semialdehyde + NAD+ + H2O <=> Methylmalonate + NADH + H+ (R03869, EC 1.2.1.3). Catalysed by aldehyde dehydrogenase (NAD+): FO059_07870, FO059_15730, FO059_16575.
3-Methylcrotonyl-CoA <=> 3-Hydroxyisovaleryl-CoA. 3-Hydroxyisovaleryl-CoA <=> 3-Methylcrotonyl-CoA + H2O (R04137, EC 4.2.1.17). Catalysed by enoyl-CoA hydratase: FO059_05635, FO059_10155, FO059_11090; 3-hydroxyacyl-CoA dehydrogenase / enoyl-CoA hydratase / 3-hydroxybutyryl-CoA epimerase: FO059_05905.
Acetoacetate => Acetoacetyl-CoA. ATP + Acetoacetate + CoA <=> AMP + Diphosphate + Acetoacetyl-CoA (R01357, EC 6.2.1.16). Catalysed by acetoacetyl-CoA synthetase: FO059_15805.
L-Valine <=> 3-Methyl-2-oxobutanoic acid. L-Valine + 2-Oxoglutarate <=> 3-Methyl-2-oxobutanoic acid + L-Glutamate (R01214, EC 2.6.1.42). Catalysed by branched-chain amino acid aminotransferase: FO059_12040.
L-Valine <=> 3-Methyl-2-oxobutanoic acid. L-Valine + H2O + NAD+ <=> 3-Methyl-2-oxobutanoic acid + Ammonia + NADH + H+ (R01434, EC 1.4.1.23). Catalysed by valine dehydrogenase (NAD+): FO059_01250.
2-Methyl-3-oxopropanoate => Propanoyl-CoA. 2-Methyl-3-oxopropanoate + CoA + NAD+ <=> Propanoyl-CoA + CO2 + NADH + H+ (R00922, EC 1.2.1.27). Catalysed by malonate-semialdehyde dehydrogenase (acetylating) / methylmalonate-semialdehyde dehydrogenase: FO059_05620.
L-Isoleucine <=> (S)-3-Methyl-2-oxopentanoic acid. L-Isoleucine + 2-Oxoglutarate <=> (S)-3-Methyl-2-oxopentanoic acid + L-Glutamate (R02199, EC 2.6.1.42). Catalysed by branched-chain amino acid aminotransferase: FO059_12040.
L-3-Aminoisobutanoate <=> (S)-Methylmalonate semialdehyde. L-3-Aminoisobutanoate + 2-Oxoglutarate <=> (S)-Methylmalonate semialdehyde + L-Glutamate (R04188, EC 2.6.1.22). Catalysed by 4-aminobutyrate aminotransferase / (S)-3-amino-2-methylpropionate transaminase / 5-aminovalerate transaminase: gabT (FO059_01005).

Other genes on the map
FO059_08405: CoA transferase subunit
FO059_12950: CoA transferase subunit
FO059_08410: CoA transferase subunit
FO059_12945: CoA transferase subunit

Modules complete in this genome
Propanoyl-CoA metabolism, propanoyl-CoA => succinyl-CoA (M00741)
